L-arabinan degradation in Aspergillus nomiae NRRL 13137

Class: Glycan metabolism. Proteins placed by automatic annotation (unreviewed entries).

Other members. Genes: ANOM_007404 (A0A0L1IYI4), ANOM_006968 (A0A0L1J0V4), ANOM_003747 (A0A0L1J7Q5), ANOM_002321 (A0A0L1JD71), ANOM_001719 (A0A0L1JF03), ANOM_000799 (A0A0L1JH21)
